A KEGG organism pathway
Organism: Lactiplantibacillus pentosus (Prokaryotes > Bacteria > Bacilli > Lactiplantibacillus)
The steps and any description are KEGG's general ones. This genome's genes are matched to them by orthology.

## Interactions and regulation (reference wiring, genes placed by orthology)
* beta-Lactam antibiotics inhibits BB562_08665 [mrcA], BB562_10310 [pbp2A] and BB562_05210 [abcA].
* beta-Lactam antibiotics indirectly activates BB562_00080 [oppA] group (BB562_00080 [oppA], BB562_00395 [oppA], BB562_00855 [oppA], BB562_00860 [oppA], BB562_01845 [oppA], BB562_11150 [oppA], BB562_13135 [oppA], BB562_14360 [oppA], BB562_14955 [oppA], BB562_16315 [oppA], BB562_01850 [oppB], BB562_11145 [oppB], BB562_14950 [oppB], BB562_01855 [oppC], BB562_11140 [oppC], BB562_01860 [oppD], BB562_11135 [oppD], BB562_14940 [oppD], BB562_01865 [oppF], BB562_11130 [oppF], BB562_14935 [oppF]).
* BB562_00080 [oppA] group indirectly activates BB562_15890 [nagZ].

## Genes
* BB562_15890: beta-hexosaminidase [K01207; EC 3.2.1.52]
* BB562_00080: peptide ABC transporter substrate-binding protein [K15580]
* BB562_00395: peptide ABC transporter substrate-binding protein [K15580]
* BB562_00855: peptide ABC transporter substrate-binding protein [K15580]
* BB562_00860: peptide ABC transporter substrate-binding protein [K15580]
* BB562_01845: hypothetical protein [K15580]
* BB562_11150: peptide ABC transporter substrate-binding protein [K15580]
* BB562_13135: peptide ABC transporter substrate-binding protein [K15580]
* BB562_14360: peptide ABC transporter substrate-binding protein [K15580]
* BB562_14955: peptide-binding protein [K15580]
* BB562_16315: ABC transporter substrate-binding protein [K15580]
* BB562_01850: peptide ABC transporter permease [K15581]
* BB562_11145: peptide ABC transporter permease [K15581]
* BB562_14950: peptide ABC transporter permease [K15581]
* BB562_01855: peptide ABC transporter permease [K15582]
* BB562_11140: peptide ABC transporter permease [K15582]
* BB562_01860: oligopeptide transport ATP-binding protein AmiE [K15583]
* BB562_11135: peptide ABC transporter ATP-binding protein [K15583]
* BB562_14940: oligopeptide transport ATP-binding protein AmiE [K15583]
* BB562_01865: peptide ABC transporter ATP-binding protein [K10823]
* BB562_11130: peptide ABC transporter substrate-binding protein [K10823]
* BB562_14935: peptide ABC transporter ATP-binding protein [K10823]
* BB562_05210: multidrug DMT transporter permease [K18104; EC 7.6.2.2]
* BB562_08665: carboxypeptidase [K05366; EC 2.4.99.28, 3.4.16.4]
* BB562_10310: penicillin-binding protein [K12555; EC 2.4.99.28, 3.4.16.4]

Name of this pathway: beta-Lactam resistance - Lactiplantibacillus pentosus
KEGG pathway lpg01501
Class: Human Diseases > Drug resistance: antimicrobial

The beta-lactam antibiotics are the most widely used group of antibiotics, which exert their effect by interfering with the structural crosslinking of peptidoglycans in bacterial cell walls. Over the past decades, a rapid increase in the number of beta-lactam-resistant clinical isolates is observed. Bacterial resistance to beta-lactam antibiotics can be achieved by any of the following strategies: producing inactivating enzymes called beta-lactamases, altering the beta-lactam targets of penicillin-binding proteins (PBPs), reducing transport of beta-lactams into the periplasmic space via changes in porins, and using the mechanisms for exclusion of beta-lactams by way of efflux pumps. Resistance may result from intrinsic properties of organisms, through gene mutations, and through plasmid- and transposon-specified genes.
